One subsystem of Minicystis-rosea (paromita98/RECONSTRUCTION-OF-GENOME-SCALE-METABOLIC-MODEL), a genome-scale metabolic model of Minicystis rosea: 10 reactions and 1 gene.

reaction | equation | compartment | EC | gene rule | PMID
Adenine aminohydrolase | H+ + H2O + Adenine => NH3 + HYXN | cytosol | 3.5.4.2 | - | -
IMP:diphosphate phospho-D-ribosyltransferase | PRPP + HYXN => H+ + PPi + IMP | cytosol | 2.4.2.8 | - | -
AMP:diphosphate phospho-D-ribosyltransferase | Adenine + PRPP => H+ + AMP + PPi | cytosol | 2.4.2.7 | NZ_CP016211_1_2925214_2924648 | -
GMP:diphosphate 5-phospho-alpha-D-ribosyltransferase | PRPP + Guanine => H+ + PPi + GMP | cytosol | 2.4.2.7 | NZ_CP016211_1_2925214_2924648 | -
XMP:pyrophosphate phosphoribosyltransferase | PRPP + XAN => H+ + PPi + XMP | cytosol | 2.4.2.8 | - | -
1-(5'-Phosphoribosyl)-5-amino-4-imidazolecarboxamide:pyrophosphate phosphoribosyltransferase | PRPP + 5-Amino-4-imidazolecarboxyamide => H+ + PPi + AICAR | cytosol | 2.4.2.7 | NZ_CP016211_1_2925214_2924648 | -
adenine phosphoribosyltransferase | H+ + PPi + AICAR <=> PRPP + C04051 | cytosol | 2.4.2.7 | NZ_CP016211_1_2925214_2924648 | -
6-thioinosine 5'-monophosphate:diphosphate phospho-D-ribosyltransferase | PRPP + Mercaptopurine <=> PPi + 6-Thioinosine 5'-monophosphate | cytosol | 2.4.2.8 | - | -
6-methylthiopurine 5'-monophosphate ribonucleotide:diphosphate phospho-D-ribosyltransferase | PRPP + 6-Methylmercaptopurine => PPi + 6-Methylthioinosine-5'-monophosphate | cytosol | 2.4.2.8 | - | -
6-thioguanosine monophosphate:diphosphate phospho-D-ribosyltransferase | PRPP + Thioguanine <=> PPi + 6-Thioguanosine monophosphate | cytosol | 2.4.2.8 | - | -

Subsystem: adenine salvage